NAD(+) biosynthesis in Alteromonas genovensis

Class: Cofactor biosynthesis. Proteins placed by automatic annotation (unreviewed entries).

Sub-pathway: iminoaspartate from L-aspartate (oxidase route)
Step 1 of 1: L-aspartate oxidase (EC 1.4.3.16). Genes: nadB (GTQ48_02570, A0A6N9TAT9)
  L-aspartate + O2 = iminosuccinate + H2O2 [RHEA:25876]

Sub-pathway: quinolinate from L-kynurenine
Step 2 of 3: kynureninase (EC 3.7.1.3). Genes: kynU (GTQ48_13830, A0A6N9TJB4)
  L-kynurenine + H2O = anthranilate + L-alanine + H(+) [RHEA:16813]
  3-hydroxy-L-kynurenine + H2O = 3-hydroxyanthranilate + L-alanine + H(+) [RHEA:25143]

Sub-pathway: quinolinate from iminoaspartate
Step 1 of 1: quinolinate synthase (EC 2.5.1.72). Genes: nadA (GTQ48_06605, A0A6N9TD15)
  iminosuccinate + dihydroxyacetone phosphate = quinolinate + phosphate + 2 H2O + H(+) [RHEA:25888]

Sub-pathway: nicotinate D-ribonucleotide from quinolinate
Step 1 of 1: nicotinate-nucleotide diphosphorylase (carboxylating) (EC 2.4.2.19). Genes: nadC (GTQ48_01170, A0A6N9TDJ1)
  nicotinate beta-D-ribonucleotide + CO2 + diphosphate = quinolinate + 5-phospho-alpha-D-ribose 1-diphosphate + 2 H(+) [RHEA:12733]

Sub-pathway: deamido-NAD(+) from nicotinate D-ribonucleotide
Step 1 of 1: nicotinate-nucleotide adenylyltransferase (EC 2.7.7.18). Genes: nadD (GTQ48_12970, A0A6N9TGG6)
  nicotinate beta-D-ribonucleotide + ATP + H(+) = deamido-NAD(+) + diphosphate [RHEA:22860]

Sub-pathway: NAD(+) from deamido-NAD(+) (ammonia route)
Step 1 of 1: NAD(+) synthase (EC 6.3.1.5). Genes: nadE (GTQ48_02540, A0A6N9TBA7)
  deamido-NAD(+) + NH4(+) + ATP = AMP + diphosphate + NAD(+) + H(+) [RHEA:21188]
